Organism: Marchantia polymorpha
Source: MapMan bin assignment (PLAZA 5.0)

Electron donor complex (2):
Mapoly0032s0120, Mapoly0012s0011

Scaffold protein (1):
Mapoly0071s0001

MapMan bin: Coenzyme metabolism > iron-sulfur cluster assembly machinery > cytosolic CIA system > assembly phase
Identifier: 7.11.3.1
Parent bin: Coenzyme metabolism > iron-sulfur cluster assembly machinery > cytosolic CIA system
Child terms with annotated genes: Coenzyme metabolism > iron-sulfur cluster assembly machinery > cytosolic CIA system > assembly phase > electron donor complex (2); Coenzyme metabolism > iron-sulfur cluster assembly machinery > cytosolic CIA system > assembly phase > scaffold protein (NBP35) (1)
